1-deoxy-D-xylulose 5-phosphate biosynthesis in Helicobacter cholecystus

Class: Metabolic intermediate biosynthesis. Proteins placed by automatic annotation (unreviewed entries).

Sub-pathway: 1-deoxy-D-xylulose 5-phosphate from D-glyceraldehyde 3-phosphate and pyruvate
Step 1 of 1: 1-deoxy-D-xylulose-5-phosphate synthase (EC 2.2.1.7). Genes: dxs (CQA62_02550, A0A3D8IW89)
  D-glyceraldehyde 3-phosphate + pyruvate + H(+) = 1-deoxy-D-xylulose 5-phosphate + CO2 [RHEA:12605]
